Metabolic network seed_Seed227377_1 of Coxiella burnetii (strain RSA 493 / Nine Mile phase I): one group of reactions.

- L-glutamate:tRNA(Glu) ligase (AMP-forming) (rxn06937): ATP + L-glutamate + a tRNAglu => diphosphate + AMP + L-Glutamyl-tRNA-Glu [cytoplasm]. Genes: peg.195

Group: Ligases: forming carbon-oxygen bonds (EC 6.1)
